Organism: Spirodela polyrhiza
Source: MapMan bin assignment (PLAZA 5.0)

Genes assigned to this bin (1):
- Spipo17G0034400

MapMan bin: Cell wall organisation > hemicellulose > xyloglucan > modification and degradation > xyloglucan O-acetyltransferase (AXY9)
Identifier: 21.2.1.2.1
Parent bin: Cell wall organisation > hemicellulose > xyloglucan > modification and degradation
